L-methionine biosynthesis via de novo pathway in Paenilisteria rustica

Class: Amino-acid biosynthesis. Proteins placed by automatic annotation (unreviewed entries).

Sub-pathway: L-homoserine from L-aspartate
Step 1 of 3: aspartate kinase (EC 2.7.2.4). Genes: dapG (HPK16_02875, A0A7W1T4H8), HPK16_12995 (A0A7W1T8C7), HPK16_06335 (A0A7W1YFV1)
  L-aspartate + ATP = 4-phospho-L-aspartate + ADP [RHEA:23776]
Step 2 of 3: aspartate-semialdehyde dehydrogenase (EC 1.2.1.11). Genes: asd (HPK16_02870, A0A7W1T4D0)
  L-aspartate 4-semialdehyde + phosphate + NADP(+) = 4-phospho-L-aspartate + NADPH + H(+) [RHEA:24284]
Step 3 of 3: homoserine dehydrogenase (EC 1.1.1.3). Genes: HPK16_07315 (A0A7W1YFZ4)
  L-homoserine + NADP(+) = L-aspartate 4-semialdehyde + NADPH + H(+) [RHEA:15761]

Sub-pathway: L-methionine from L-homocysteine (MetE route)
Step 1 of 1: 5-methyltetrahydropteroyltriglutamate--homocysteine S-methyltransferase (EC 2.1.1.14). Genes: metE (HPK16_14005, A0A7W1T8J1)
  5-methyltetrahydropteroyltri-L-glutamate + L-homocysteine = tetrahydropteroyltri-L-glutamate + L-methionine [RHEA:21196]

Sub-pathway: O-acetyl-L-homoserine from L-homoserine
Step 1 of 1: homoserine O-acetyltransferase (EC 2.3.1.31). Genes: metX (HPK16_07040, A0A7W1T605)
  L-homoserine + acetyl-CoA = O-acetyl-L-homoserine + CoA [RHEA:13701]
